A KEGG organism pathway
Organism: Anopheles maculipalpis (Eukaryotes > Animals > Insects > Diptera)
Projected from a reference pathway through KEGG orthologs, so not all of it need apply to this organism.
Only part of this genome's gene assignments is listed here.

Interactions and regulation (reference wiring, genes placed by orthology)
Key: -> activation, -| inhibition, => induced expression, =| repressed expression, --- binding, -+- dissociation, ..> indirect effect, -/- lost interaction, ... state change.
Actbeta -> tkv/sax
tkv/sax -> Mad (phosphorylation)
tkv/sax --- wit; fra
Mad -> Med
the complex of Med + Mad => emc
rl -| Mad; Smox
Smox -> Med
MAN1 -| Mad; Smox
babo -> Smox (phosphorylation)
Smurf -| babo
Sara -+- Smox
the complex of Med + Smox -> the complex of Dp + E2f2 + 126563552 [RBL1]
the complex of 126565529 [SKP1] + Cul1 + 126563362 [RBX1] -| Smox
HDAC1 -| Med
126562089 [TGIF1] -| Smox
Actbeta -> put
sax -> Smox (phosphorylation)
Rho1 -> 126566156 [ROCK1]
mts/Pp2A-29B -> S6k (dephosphorylation)

Genes
126565529: S-phase kinase-associated protein 1 [K03094]
Cul1 (126564151): cullin 1 [K03347]
Pp2A-29B (126564387): serine/threonine-protein phosphatase 2A regulatory subunit A [K03456]
126563362: RING-box protein 1A [K03868; EC 2.3.2.32]
rl (126564810): mitogen-activated protein kinase 1 [K04371; EC 2.7.11.24]
mts (126565104): serine/threonine-protein phosphatase PP2A [K04382; EC 3.1.3.16]
nej (126558859): histone lysine acetyltransferase CREBBP [K04498; EC 2.3.1.48]
Med (126557174): mothers against decapentaplegic homolog 4 [K04501]
Rho1 (126563013): Ras homolog gene family, member A [K04513]
126566156: rho-associated protein kinase 1 [K04514; EC 2.7.11.39]
sog (126567738): chordin [K04657]
wit (126561125): uncharacterized protein LOC126561125 [K04671; EC 2.7.11.30]
babo (126564613): TGF-beta receptor type-1 isoform X1 [K04674; EC 2.7.11.30]
sax (126561232): activin receptor type-1 [K04675; EC 2.7.11.30]
Mad (126564504): mothers against decapentaplegic homolog 1 [K04676]
Smurf (126567810): E3 ubiquitin-protein ligase Smurf1 [K04678; EC 2.3.2.26]
Sara (126556726): MAD, mothers against decapentaplegic interacting protein [K04679]
126563552: retinoblastoma-like protein 1 [K04681]
E2f2 (126564806): transcription factor E2F4/5 [K04682]
Dp (126559788): transcription factor Dp-1 [K04683]
S6k (126561159): ribosomal protein S6 kinase beta-2 [K04688; EC 2.7.11.1]
HDAC1 (126562134): histone deacetylase HDAC1 [K06067; EC 3.5.1.98]
fra (126563509): neogenin [K06766]
tkv (126564538): bone morphogenetic protein receptor type-1B [K13578; EC 2.7.11.30]
put (126557281): activin receptor type-2A [K13596; EC 2.7.11.30]
emc (126563229): DNA-binding protein inhibitor ID, other [K17696]
126562089: homeobox protein TGIF1 [K19383]
MAN1 (126563584): inner nuclear membrane protein Man1 [K19410]
126558264: neuroblastoma suppressor of tumorigenicity 1 [K19558]
Actbeta (126558980): inhibin beta B chain [K22687]
126565223: gremlin [K23318]
loh (126565795): thrombospondin type-1 domain-containing protein 4 [K23377]
Smox (126564525): mothers against decapentaplegic homolog 3 [K23605]

This pathway is TGF-beta signaling pathway - Anopheles maculipalpis.
KEGG pathway amap04350
Class: Environmental Information Processing > Signal transduction
